A KEGG organism pathway
Organism: Streptomyces yangpuensis (Prokaryotes > Bacteria > Actinomycetota > Streptomyces)
Genes are placed on KEGG's reference pathway by orthology. The organism may not use every step.

[Genes]
arc (NRK68_07315): proteasome ATPase [K13527]
prcA (NRK68_07290): proteasome subunit alpha [K03432; EC 3.4.25.1]
prcB (NRK68_07295): proteasome subunit beta [K03433; EC 3.4.25.1]

This pathway is Proteasome - Streptomyces yangpuensis.
KEGG pathway syan03050
Class: Genetic Information Processing > Folding, sorting and degradation
